Organism: Cohnella herbarum. Proteins placed by automatic annotation (unreviewed entries).

Sub-pathway: L-valine from pyruvate
Step 1 of 4: acetolactate synthase (EC 2.2.1.6). Genes: ilvN (HH215_19585, A0A7Z2VLA9), ilvB (HH215_19580, A0A7Z2VLC7), ilvN (HH215_32935, A0A7Z2VQC5), ilvB (HH215_32930, A0A7Z2VR27)
  2 pyruvate + H(+) = (2S)-2-acetolactate + CO2 [RHEA:25249]
Step 2 of 4: ketol-acid reductoisomerase (NADP(+)) (EC 1.1.1.86); ketol-acid reductoisomerase [NAD(P)(+)] (EC 1.1.1.383). Genes: ilvC (HH215_32940, A0A7Z2ZPT1)
  (2R)-2,3-dihydroxy-3-methylbutanoate + NADP(+) = (2S)-2-acetolactate + NADPH + H(+) [RHEA:22068]
  (2R,3R)-2,3-dihydroxy-3-methylpentanoate + NADP(+) = (S)-2-ethyl-2-hydroxy-3-oxobutanoate + NADPH + H(+) [RHEA:13493]
Step 3 of 4: dihydroxy-acid dehydratase (EC 4.2.1.9). Genes: ilvD (HH215_11380, A0A7Z2VS19)
  (2R,3R)-2,3-dihydroxy-3-methylpentanoate = (S)-3-methyl-2-oxopentanoate + H2O [RHEA:27694]
  (2R)-2,3-dihydroxy-3-methylbutanoate = 3-methyl-2-oxobutanoate + H2O [RHEA:24809]
Step 4 of 4: branched-chain-amino-acid transaminase (EC 2.6.1.42). Genes: HH215_21435 (A0A7Z2ZMX8)
  L-isoleucine + 2-oxoglutarate = (S)-3-methyl-2-oxopentanoate + L-glutamate [RHEA:24801]
  L-valine + 2-oxoglutarate = 3-methyl-2-oxobutanoate + L-glutamate [RHEA:24813]
  L-leucine + 2-oxoglutarate = 4-methyl-2-oxopentanoate + L-glutamate [RHEA:18321]

Pathway: L-valine biosynthesis (amino-acid biosynthesis) in Cohnella herbarum.
